Tetrahydrofolylpolyglutamate biosynthesis in Fusarium tjaetaba

Class: Cofactor biosynthesis. Proteins placed by automatic annotation (unreviewed entries).

Member: tetrahydrofolate synthase (EC 6.3.2.17). Genes: FTJAE_7717 (A0A8H5RGA4), FTJAE_7716 (A0A8H5RHF6)
  (6S)-5,6,7,8-tetrahydrofolyl-(gamma-L-Glu)(n) + L-glutamate + ATP = (6S)-5,6,7,8-tetrahydrofolyl-(gamma-L-Glu)(n+1) + ADP + phosphate + H(+) [RHEA:10580]
Other members. Genes: FTJAE_5663 (A0A8H5VWU6)
